Cellular respiration > tricarboxylic acid cycle > isocitrate dehydrogenase heterodimer > regulatory component
Oropetium thomaeum, MapMan bin assignment (PLAZA 5.0)

Identifier: 2.3.3.2
Parent bin: Cellular respiration > tricarboxylic acid cycle > isocitrate dehydrogenase heterodimer

Genes assigned to this bin (2):
- Ot_Chr1_g02645
- Ot_Chr6_g22794
